Organism: Marchantia polymorpha
Source: MapMan bin assignment (MapMan store resource 538)

Genes assigned to this bin (1):
- mapoly0127s0050

MapMan bin: RNA biosynthesis > RNA polymerase II-dependent transcription > RNA polymerase-II assembly and nuclear import > assembly factor (RPAP3)
Identifier: 15.3.1.1
Parent bin: RNA biosynthesis > RNA polymerase II-dependent transcription > RNA polymerase-II assembly and nuclear import
